# Coenzyme metabolism > iron-sulfur cluster assembly machinery > cytosolic CIA system > assembly phase

Organism: Setaria viridis
Source: MapMan bin assignment (PLAZA 5.0)

Coenzyme metabolism > iron-sulfur cluster assembly machinery > cytosolic CIA system > assembly phase > electron donor complex (3):
LOC117848935, LOC117856887, Sevir.4G181600

Coenzyme metabolism > iron-sulfur cluster assembly machinery > cytosolic CIA system > assembly phase > scaffold protein (NBP35) (1):
- LOC117860527 (cytosolic Fe-S cluster assembly factor NBP35)

Identifier: 7.11.3.1
Parent bin: Coenzyme metabolism > iron-sulfur cluster assembly machinery > cytosolic CIA system
Child terms with annotated genes: Coenzyme metabolism > iron-sulfur cluster assembly machinery > cytosolic CIA system > assembly phase > electron donor complex (3); Coenzyme metabolism > iron-sulfur cluster assembly machinery > cytosolic CIA system > assembly phase > scaffold protein (NBP35) (1)
